# Protein biosynthesis > translation initiation > mRNA loading > eIF4F mRNA unwinding complex > component eIF4G

Organism: Saccharum spontaneum
Source: MapMan bin assignment (PLAZA 5.0)

Genes assigned to this bin (1):
- Sspon.02G0005500-1A

Identifier: 17.4.2.3.2
Parent bin: Protein biosynthesis > translation initiation > mRNA loading > eIF4F mRNA unwinding complex
